Heme A biosynthesis in Ruegeria profundi

Class: Porphyrin-containing compound metabolism. Proteins placed by automatic annotation (unreviewed entries).

Sub-pathway: heme A from heme O
Step 1 of 1: heme a synthase (EC 1.17.99.9). Genes: ctaA (AVO44_01365, A0A0X3U1T0)
  Fe(II)-heme o + 2 A + H2O = Fe(II)-heme a + 2 AH2 [RHEA:63388]
